One subsystem of ecModel_batch_improved (Yeast-Species-GEMs, ec_Schizosaccharomyces_pombe_GEM), a genome-scale metabolic model of Schizosaccharomyces pombe: 30 reactions and 15 genes.

reaction | equation | compartment | EC | gene rule | PMID
D-sorbitol dehydrogenase (D-fructose producing) (No1) | D-glucitol + NAD + 2.6773e-06 prot_P36624 => D-fructose + H+ + NADH | cytoplasm | - | DHSO_SCHPO | -
hexokinase (D-fructose:ATP) (No1) | ATP + D-fructose + 4.4587e-06 prot_Q09756 => ADP + D-fructose 6-phosphate + H+ | cytoplasm | - | HXK1_SCHPO | -
6-phosphofructo-2-kinase (No1) | ATP + D-fructose 6-phosphate + 0.0019841 prot_Q8TFH0 => ADP + beta-D-fructose 2,6-bisphosphate + H+ | cytoplasm | - | YIKE_SCHPO | -
fructose-2,6-bisphosphate 2-phosphatase (arm) | beta-D-fructose 2,6-bisphosphate + H2O => pmet_r_0448 | cytoplasm | - | YIVH_SCHPO or YK72_SCHPO | -
fructose-2,6-bisphosphate 2-phosphatase (No1) | pmet_r_0448 + 0.00062143 prot_Q9UTK9 => D-fructose 6-phosphate + phosphate | cytoplasm | - | YIVH_SCHPO | -
phosphofructokinase (No1) | ATP + D-fructose 6-phosphate + 7.7809e-07 prot_O42938 => ADP + D-fructose 1,6-bisphosphate + H+ | cytoplasm | - | PFKA_SCHPO | -
fructose-bisphosphatase (No1) | D-fructose 1,6-bisphosphate + H2O + 5.6689e-05 prot_P09202 => D-fructose 6-phosphate + phosphate | cytoplasm | - | F16P_SCHPO | -
mannose-6-phosphate isomerase (reversible) (No1) | D-fructose 6-phosphate + 1.9701e-06 prot_O43014 => D-mannose 6-phosphate | cytoplasm | - | MPI_SCHPO | -
mannose-6-phosphate isomerase (No1) | D-mannose 6-phosphate + 1.3889e-05 prot_O43014 => D-fructose 6-phosphate | cytoplasm | - | MPI_SCHPO | -
phosphomannomutase (reversible) (No1) | D-mannose 6-phosphate + 2.775e-05 prot_Q9UTJ2 => D-mannose 1-phosphate | cytoplasm | - | PMM_SCHPO | -
mannose-1-phosphate guanylyltransferase (No1) | D-mannose 1-phosphate + GTP + H+ + 1.418e-06 prot_O74484 => diphosphate + GDP-alpha-D-mannose | cytoplasm | - | MPG1_SCHPO | -
phosphomannomutase (No1) | D-mannose 1-phosphate + 6.3131e-05 prot_Q9UTJ2 => D-mannose 6-phosphate | cytoplasm | - | PMM_SCHPO | -
fructose-bisphosphate aldolase (No1) | D-fructose 1,6-bisphosphate + 4.3066e-06 prot_P36580 => dihydroxyacetone phosphate + glyceraldehyde 3-phosphate | cytoplasm | - | ALF_SCHPO | -
triose-phosphate isomerase (No1) | dihydroxyacetone phosphate + 5.5556e-07 prot_P07669 => glyceraldehyde 3-phosphate | cytoplasm | - | TPIS_SCHPO | -
fructose-bisphosphate aldolase (reversible) (No1) | dihydroxyacetone phosphate + glyceraldehyde 3-phosphate + 0.13889 prot_P36580 => D-fructose 1,6-bisphosphate | cytoplasm | - | ALF_SCHPO | -
triose-phosphate isomerase (reversible) (No1) | glyceraldehyde 3-phosphate + 1.6633e-08 prot_P07669 => dihydroxyacetone phosphate | cytoplasm | - | TPIS_SCHPO | -
D-fructose 1-phosphate D-glyceraldehyde-3-phosphate-lyase (reversible) (No1) | D-glyceraldehyde + dihydroxyacetone phosphate + 0.13889 prot_P36580 => D-fructose 1-phosphate | cytoplasm | - | ALF_SCHPO | -
D-fructose 1-phosphate D-glyceraldehyde-3-phosphate-lyase (No1) | D-fructose 1-phosphate + 4.5687e-05 prot_P36580 => D-glyceraldehyde + dihydroxyacetone phosphate | cytoplasm | - | ALF_SCHPO | -
sedoheptulose 1,7-bisphosphate D-glyceraldehyde-3-phosphate-lyase (reversible) (No1) | D-erythrose 4-phosphate + dihydroxyacetone phosphate + 0.13889 prot_P36580 => sedoheptulose 1,7-bisphosphate | cytoplasm | - | ALF_SCHPO | -
sedoheptulose 1,7-bisphosphate D-glyceraldehyde-3-phosphate-lyase (No1) | sedoheptulose 1,7-bisphosphate + 0.092593 prot_P36580 => D-erythrose 4-phosphate + dihydroxyacetone phosphate | cytoplasm | - | ALF_SCHPO | -
fructose-2,6-bisphosphate 2-phosphatase (No2) | pmet_r_0448 + 0.0027778 prot_Q9URZ7 => D-fructose 6-phosphate + phosphate | cytoplasm | - | YK72_SCHPO | -
dihydroxyacetone kinase (arm) | ATP + glycerone => pmet_r_0354 | cytoplasm | - | DAK2_SCHPO or DAK1_SCHPO | -
dihydroxyacetone kinase (No1) | pmet_r_0354 + 1.1564e-05 prot_O74215 => ADP + dihydroxyacetone phosphate + H+ | cytoplasm | - | DAK2_SCHPO | -
dihydroxyacetone kinase (No2) | pmet_r_0354 + 1.1564e-05 prot_O13902 => ADP + dihydroxyacetone phosphate + H+ | cytoplasm | - | DAK1_SCHPO | -
hexokinase (D-glucose:ATP) (arm) | ATP + D-glucose => pmet_r_0534 | cytoplasm | - | HXK2_SCHPO or HXK1_SCHPO | -
hexokinase (D-glucose:ATP) (No1) | pmet_r_0534 + 0.00016633 prot_P50521 => ADP + D-glucose 6-phosphate + H+ | cytoplasm | - | HXK2_SCHPO | -
hexokinase (D-glucose:ATP) (No2) | 0.00016633 prot_Q09756 + pmet_r_0534 => ADP + D-glucose 6-phosphate + H+ | cytoplasm | - | HXK1_SCHPO | -
hexokinase (D-mannose:ATP) (No1) | ATP + D-mannose + 4.4587e-06 prot_Q09756 => ADP + D-mannose 6-phosphate + H+ | cytoplasm | - | HXK1_SCHPO | -
L-sorbitol dehydrogenase (L-sorbose-producing) (No1) | L-glucitol + NAD + 2.6773e-06 prot_P36624 => H+ + L-sorbose + NADH | cytoplasm | - | DHSO_SCHPO | -
phosphofructokinase (s7p) (No1) | ATP + sedoheptulose 7-phosphate + 7.7809e-07 prot_O42938 => ADP + H+ + sedoheptulose 1,7-bisphosphate | cytoplasm | - | PFKA_SCHPO | -

Subsystem: Fructose and mannose metabolism